Phenylalanine metabolism in Fusobacterium hwasookii ChDC F206
Subsystem of 1307443.5 (emmamglass/PATHGENN), a genome-scale metabolic model of Fusobacterium hwasookii ChDC F206. It holds 9 reactions and 16 genes.
The model file names no subsystems; reactions are grouped by the subsystem or pathway that their identifiers have in BiGG, VMH, KEGG or MetaCyc, so a group may be only a fragment of its pathway.
Gene identifiers with a prefix, such as ece:Z5522, appear to be sequence matches in KEGG and can belong to other species.

reaction | equation | compartment | EC | gene rule | PMID
rxn01037_c: N-Benzoylglycine amidohydrolase | Hippurate + H2O <-> Glycine + Benzoate | cytosol | 3.5.1.32 | ece:Z5522 or avi:Avi_4372 or ngl:RG1141_CH37520 or smx:SM11_chr0186 or bapi:BBC0122_000750 | -
rxn04604_c: 2-hydroxy-6-ketononotrienedioate hydrolase | 2-Hydroxy-6-ketononatrienedioate + H2O -> Fumarate + Oxopent-4-enoate + H+ | cytosol | 3.7.1.-, 3.7.1.14 | este:HNV03_09340 | -
rxn01895_c: 2-Hydroxy-6-Oxonona-2,4-Diene-1,9-Dioate Succinylhydrolase | 2-Hydroxy-6-oxonona-2,4-diene-1,9-dioate + H2O -> Succinate + H+ + Oxopent-4-enoate | cytosol | 3.7.1.-, 3.7.1.14 | este:HNV03_09340 | -
rxn38254_c: Phenylalanine Transaminase | Phenylpyruvate + L-Glutamate <-> L-Phenylalanine + 2-Oxoglutarate | cytosol | 2.6.1.1, 2.6.1.5, 2.6.1.57 | fhw:RN87_08730 or fhw:RN87_09730 | -
rxn37809_c: 3-Hydroxyadipyl-Coa Dehydrogenase | (3S)-3-Hydroxyadipyl-CoA + NAD <-> 3-Oxoadipyl-CoA + NADH + H+ | cytosol | 1.1.1.157, 1.1.1.35 | fhw:RN87_08035 | -
rxn32389_c: 2-phenylacetamide amidohydrolase | 2-Phenylacetamide + H2O + H+ <-> NH3 + PACT | cytosol | 3.5.1.4 | lagg:B0E33_10030 or vei:Veis_0353 | -
rxn30045_c: Phenylacetate-Coa Ligase | PACT + ATP + CoA -> Phenylacetyl-CoA + PPi + AMP + 2 H+ | cytosol | 6.2.1.30 | dba:Dbac_1405 or dov:DSCO28_35770 or hau:Haur_0374 | -
rxn32711_c: Acetaldehyde Dehydrogenase (Acetylating) | NAD + CoA + Acetaldehyde <-> NADH + Acetyl-CoA + H+ | cytosol | 1.2.1.10 | cno:NT01CX_0488 | -
rxn33688_c: Caffeoyl-CoA O-methyltransferase | Caffeoyl-CoA + S-Adenosyl-L-methionine <-> Feruloyl-CoA + S-Adenosyl-homocysteine + H+ | cytosol | 2.1.1.104 | fnu:FN0314 | -

Genes: ece:Z5522, avi:Avi_4372, ngl:RG1141_CH37520, smx:SM11_chr0186, bapi:BBC0122_000750, este:HNV03_09340, fhw:RN87_08730, fhw:RN87_09730, dba:Dbac_1405, dov:DSCO28_35770, hau:Haur_0374, fhw:RN87_08035, lagg:B0E33_10030, vei:Veis_0353, cno:NT01CX_0488, fnu:FN0314